Hexose metabolism in Olsenella uli DSM 7084

Class: Carbohydrate metabolism. Proteins placed by automatic annotation (unreviewed entries).

Member: aldose 1-epimerase (EC 5.1.3.3). Genes: Olsu_1549 (E1QWZ5)
  alpha-D-glucose = beta-D-glucose [RHEA:10264]
